Organism: Thermoanaerobacter brockii subsp. finnii Ako-1. Proteins placed by automatic annotation (unreviewed entries).

Member: phosphatidylglycerol--prolipoprotein diacylglyceryl transferase (EC 2.5.1.145). Genes: lgt (Thebr_0773, E8UQP0)
  L-cysteinyl-[prolipoprotein] + a 1,2-diacyl-sn-glycero-3-phospho-(1'-sn-glycerol) = an S-1,2-diacyl-sn-glyceryl-L-cysteinyl-[prolipoprotein] + sn-glycerol 1-phosphate + H(+) [RHEA:56712]

Pathway: lipoprotein biosynthesis (diacylglyceryl transfer) (protein modification) in Thermoanaerobacter brockii subsp. finnii Ako-1.
